Protoporphyrin-IX biosynthesis in Ictalurus punctatus

Class: Porphyrin-containing compound metabolism. Proteins placed by automatic annotation (unreviewed entries).

Sub-pathway: 5-aminolevulinate from glycine
Step 1 of 1: 5-aminolevulinate synthase (EC 2.3.1.37). Genes: alas2 (W5UKM7), alas1 (A0A2D0PL08)
  succinyl-CoA + glycine + H(+) = 5-aminolevulinate + CO2 + CoA [RHEA:12921]

Sub-pathway: coproporphyrinogen-III from 5-aminolevulinate
Step 1 of 4: porphobilinogen synthase (EC 4.2.1.24). Genes: Alad (W5UF06)
  2 5-aminolevulinate = porphobilinogen + 2 H2O + H(+) [RHEA:24064]
Step 2 of 4: hydroxymethylbilane synthase (EC 2.5.1.61). Genes: Hmbs (W5U804), hmbsa (A0A2D0QDX6), LOC108278907 (A0A2D0SZN0)
  4 porphobilinogen + H2O = hydroxymethylbilane + 4 NH4(+) [RHEA:13185]
Step 3 of 4: uroporphyrinogen-III synthase (EC 4.2.1.75). Genes: UROS (W5UAT1)
  hydroxymethylbilane = uroporphyrinogen III + H2O [RHEA:18965]
Step 4 of 4: uroporphyrinogen decarboxylase (EC 4.1.1.37). Genes: urod (A0A2D0T7M9)
  uroporphyrinogen III + 4 H(+) = coproporphyrinogen III + 4 CO2 [RHEA:19865]
  uroporphyrinogen I + 4 H(+) = coproporphyrinogen I + 4 CO2 [RHEA:31239]

Sub-pathway: protoporphyrinogen-IX from coproporphyrinogen-III (O2 route)
Step 1 of 1: coproporphyrinogen oxidase (EC 1.3.3.3). Genes: cpox (A0A2D0QZP2)
  coproporphyrinogen III + O2 + 2 H(+) = protoporphyrinogen IX + 2 CO2 + 2 H2O [RHEA:18257]

Sub-pathway: protoporphyrin-IX from protoporphyrinogen-IX
Step 1 of 1: protoporphyrinogen oxidase (EC 1.3.3.4). Genes: PPOX (W5UAC1)
  protoporphyrinogen IX + 3 O2 = protoporphyrin IX + 3 H2O2 [RHEA:25576]

Not placed at a step:
Other members. Genes: ppox (A0A2D0PR88), hmbsa (A0A2D0QA47), alad (A0A2D0QCY1), uros (A0A2D0SA65)
